S-adenosylmethioninamine biosynthesis in Thiosulfativibrio zosterae

Class: Amine and polyamine biosynthesis. Proteins placed by automatic annotation (unreviewed entries).

Sub-pathway: S-adenosylmethioninamine from S-adenosyl-L-methionine
Step 1 of 1: adenosylmethionine decarboxylase (EC 4.1.1.50). Genes: speH (THMIRHAT_04330, A0A6F8PKW0)
  S-adenosyl-L-methionine + H(+) = S-adenosyl 3-(methylsulfanyl)propylamine + CO2 [RHEA:15981]
